MapMan bin: Protein translocation > endoplasmic reticulum > co-translational insertion system > accessory component Sec62
Species: Eucalyptus grandis
Database: MapMan bin assignment (PLAZA 5.0)
Identifier: 23.3.1.4
Parent bin: Protein translocation > endoplasmic reticulum > co-translational insertion system

Genes assigned to this bin (1):
- LOC104421511 (uncharacterized LOC104421511)
